Solute transport > primary active transport > V-type ATPase complex > membrane V0 subcomplex > subunit e
Triticum dicoccoides, MapMan bin assignment (PLAZA 5.0)

Identifier: 24.1.1.1.4
Parent bin: Solute transport > primary active transport > V-type ATPase complex > membrane V0 subcomplex

Genes assigned to this bin (1):
- TRIDC6BG055320
